Rathayibacter sp. VKM Ac-2760
=============================

Carbohydrate-active enzymes of this genome, by CAZy family (locus or protein name [GenBank protein]).
Taxonomy ID: 2609253
Lineage: cellular organisms; Bacteria; Bacillati; Actinomycetota; Actinomycetes; Micrococcales; Microbacteriaceae; Rathayibacter; unclassified Rathayibacter
Glycoside Hydrolases (GH) in 116 proteins; GlycosylTransferases (GT) in 73 proteins; Polysaccharide Lyases (PL) in 3 proteins; Carbohydrate Esterases (CE) in 5 proteins; Carbohydrate-Binding Modules (CBM) in 18 proteins

GH1
  GSU72_03500 [QHC57745.1]
  GSU72_15640 [QHC59827.1]
  GSU72_03985 [QHC57826.1]
  GSU72_05700 [QHC58108.1]
  GSU72_09775 [QHC58805.1]
GH2
  GSU72_09345 [QHC58730.1]
  GSU72_20780 [QHC61169.1]
  GSU72_04165 [QHC57857.1]
  GSU72_08560 [QHC58593.1]
  GSU72_10095 [QHC58858.1]
  GSU72_03995 [QHC60608.1]
  GSU72_19365 [QHC60471.1]
  GSU72_09700 (UidA) [QHC58793.1]
GH3
  GSU72_20295 [QHC61070.1]
  GSU72_03990 [QHC60607.1]
  GSU72_08535 [QHC58588.1]
  GSU72_04205 [QHC57864.1]
  GSU72_18230 [QHC60274.1]
  GSU72_02560 [QHC60571.1]
  GSU72_09465 [QHC58752.1]
  GSU72_03625 [QHC57764.1]
  GSU72_09410 [QHC58741.1]
GH5
  GSU72_12710 [QHC59325.1]
  GSU72_12715 [QHC59326.1]
GH5+CBM23
  GSU72_19385 [QHC60475.1]
GH13
  GSU72_08505 (TreY) [QHC58583.1]
  GSU72_05560 [QHC58090.1]
  GSU72_04385 [QHC57895.1]
  GSU72_16445 [QHC59959.1]
  GSU72_11245 [QHC59065.1]
  GSU72_05915 [QHC60660.1]
  GSU72_06620 [QHC58260.1]
  GSU72_01905 [QHC57470.1]
  GSU72_08455 (TreS) [QHC58573.1]
GH15
  GSU72_06085 [QHC58171.1]
  GSU72_04275 [QHC57876.1]
GH16
  GSU72_09415 [QHC58742.1]
  GSU72_16880 [QHC60039.1]
GH26
  GSU72_19350 [QHC60468.1]
GH27
  GSU72_02575 [QHC60572.1]
GH29
  GSU72_20120 [QHC61035.1]
GH30
  GSU72_09405 [QHC58740.1]
GH30+CBM13
  GSU72_18140 [QHC60258.1]
GH31
  GSU72_05010 (YicI) [QHC57998.1]
GH32
  GSU72_19470 [QHC60492.1]
GH35
  GSU72_09755 [QHC60744.1]
  GSU72_10035 [QHC58848.1]
  GSU72_18180 [QHC60265.1]
GH36
  GSU72_03765 [QHC57787.1]
  GSU72_02755 [QHC57620.1]
  GSU72_03950 [QHC57819.1]
  GSU72_02585 [QHC57593.1]
GH38
  GSU72_10545 [QHC58942.1]
  GSU72_20805 (fragment) [QHC61173.1]
GH39
  GSU72_00415 [QHC57211.1]
GH42
  GSU72_10030 [QHC58847.1]
  GSU72_09425 [QHC58744.1]
  GSU72_15030 [QHC59718.1]
GH43
  GSU72_09905 [QHC60750.1]
  GSU72_01095 [QHC57331.1]
  GSU72_09525 [QHC58764.1]
  GSU72_04900 [QHC57979.1]
  GSU72_09520 [QHC58763.1]
  GSU72_14115 [QHC59563.1]
  GSU72_09540 [QHC58767.1]
  GSU72_09925 [QHC58828.1]
  GSU72_17805 [QHC60198.1]
  GSU72_09785 [QHC60746.1]
GH43+CBM13
  GSU72_03090 [QHC60586.1]
GH43+CBM13+CBM13
  GSU72_17810 [QHC60199.1]
GH43+CBM91
  GSU72_03630 [QHC60598.1]
  GSU72_09710 [QHC58795.1]
GH43+CBMnc
  GSU72_20425 [QHC61095.1]
GH43+GH43
  GSU72_17860 [QHC60208.1]
GH51
  GSU72_17200 [QHC60096.1]
  GSU72_02580 [QHC60573.1]
  GSU72_11470 [QHC59107.1]
GH53+CBM61
  GSU72_18405 [QHC60307.1]
GH59
  GSU72_19200 [QHC60441.1]
GH65
  GSU72_00975 [QHC57316.1]
GH76
  GSU72_02945 [QHC57650.1]
GH78
  GSU72_20410 [QHC61092.1]
  GSU72_03365 [QHC57718.1]
  GSU72_04005 [QHC57828.1]
  GSU72_20310 [QHC61073.1]
  GSU72_09770 [QHC58804.1]
  GSU72_20775 [QHC61168.1]
  GSU72_20230 [QHC61057.1]
  GSU72_01225 [QHC57351.1]
  GSU72_20435 [QHC61097.1]
GH88
  GSU72_19235 [QHC60447.1]
GH92
  GSU72_03710 (fragment) [QHC57778.1]
GH95
  GSU72_02625 [QHC57600.1]
  GSU72_10555 [QHC58944.1]
GH105
  GSU72_17875 [QHC60211.1]
GH112
  GSU72_20130 (GnpA) [QHC61037.1]
GH114
  GSU72_15860 [QHC60866.1]
GH127
  GSU72_09685 [QHC58790.1]
  GSU72_19445 [QHC60487.1]
GH130
  GSU72_18660 [QHC60347.1]
GH146
  GSU72_07295 [QHC58372.1]
  GSU72_02590 [QHC57594.1]
  GSU72_17785 [QHC60194.1]
GH154
  GSU72_19260 [QHC60452.1]
GH176
  GSU72_01385 [QHC60551.1]
GH184
  GSU72_05450 [QHC58070.1]
  GSU72_20490 [QHC61105.1]
  GSU72_20705 [QHC61157.1]
GHnc
  GSU72_04350 [QHC60616.1]
GT1
  GSU72_19100 [QHC60423.1]
  GSU72_01515 [QHC57404.1]
GT2
  GSU72_12675 [QHC59318.1]
  GSU72_13650 [QHC59484.1]
  GSU72_13660 [QHC60821.1]
  GSU72_18265 [QHC60280.1]
  GSU72_17065 [QHC60072.1]
  GSU72_17365 [QHC60126.1]
  GSU72_17350 [QHC60123.1]
  GSU72_05900 [QHC60659.1]
  GSU72_16980 [QHC60056.1]
  GSU72_13625 [QHC59479.1]
  GSU72_11815 [QHC59166.1]
  GSU72_07790 [QHC58455.1]
  GSU72_00420 [QHC57212.1]
  GSU72_17015 [QHC60062.1]
  GSU72_17330 [QHC60119.1]
  GSU72_12690 [QHC59321.1]
GT4
  GSU72_06265 [QHC58203.1]
  GSU72_17345 [QHC60122.1]
  GSU72_12750 [QHC59333.1]
  GSU72_18035 [QHC60917.1]
  GSU72_12740 [QHC59331.1]
  GSU72_12655 [QHC59314.1]
  GSU72_13590 [QHC59472.1]
  GSU72_11840 [QHC60782.1]
  GSU72_13680 [QHC60822.1]
  GSU72_12670 [QHC59317.1]
  GSU72_17040 [QHC60067.1]
  GSU72_03850 [QHC57801.1]
  GSU72_13835 [QHC59515.1]
  GSU72_01510 [QHC57403.1]
  GSU72_00435 [QHC57215.1]
  GSU72_04815 [QHC57966.1]
  GSU72_13615 [QHC59477.1]
  GSU72_13575 [QHC59469.1]
  GSU72_08465 [QHC58575.1]
  GSU72_12685 [QHC59320.1]
  GSU72_03715 [QHC57779.1]
  GSU72_08425 (GlgA) [QHC58567.1]
  GSU72_00425 [QHC57213.1]
  GSU72_17075 [QHC60074.1]
  GSU72_13595 [QHC59473.1]
  GSU72_12680 [QHC59319.1]
  GSU72_18115 [QHC60253.1]
  GSU72_00980 [QHC57317.1]
  GSU72_18025 [QHC60238.1]
  GSU72_06295 [QHC60668.1]
GT9
  GSU72_06315 [QHC58210.1]
  GSU72_06305 [QHC60669.1]
  GSU72_06275 [QHC58205.1]
GT20
  GSU72_06120 [QHC60665.1]
GT26+GT2+GT2
  GSU72_07780 [QHC58453.1]
GT28
  GSU72_07535 [QHC58413.1]
GT35
  GSU72_11240 (GlgP) [QHC59064.1]
GT39
  GSU72_05475 [QHC60645.1]
GT51
  GSU72_12180 [QHC59230.1]
  GSU72_05185 [QHC58023.1]
  GSU72_04070 [QHC57840.1]
  GSU72_04075 [QHC57841.1]
  GSU72_04880 [QHC57976.1]
GT83
  GSU72_14040 [QHC59549.1]
GT94
  GSU72_17370 [QHC60127.1]
GT119
  GSU72_07530 (FtsW) [QHC58412.1]
  GSU72_00135 [QHC57158.1]
GTnc
  GSU72_06300 [QHC58208.1]
  GSU72_05910 [QHC58143.1]
  GSU72_07785 [QHC58454.1]
  GSU72_17315 [QHC60116.1]
  GSU72_04700 [QHC57950.1]
  GSU72_17310 [QHC60115.1]
  GSU72_13535 [QHC59462.1]
PL11
  GSU72_17830 [QHC60202.1]
PL31
  GSU72_12705 [QHC59324.1]
PL33
  GSU72_19265 [QHC60948.1]
CE7
  GSU72_17890 [QHC60213.1]
CE9
  GSU72_10560 [QHC58945.1]
  GSU72_20105 [QHC61032.1]
CE14
  GSU72_13195 (McA) [QHC60806.1]
  GSU72_12920 [QHC59363.1]
CBM5+CBM5+GH18
  GSU72_13775 [QHC59503.1]
CBM6
  GSU72_17510 [QHC60152.1]
CBM13
  GSU72_09535 [QHC58766.1]
  GSU72_18825 [QHC60376.1]
CBM32+GH136
  GSU72_20155 [QHC61042.1]
CBM48+GH13
  GSU72_16680 (GlgX) [QHC60002.1]
  GSU72_11230 (GlgX) [QHC59062.1]
  GSU72_11250 (GlgB) [QHC59066.1]
  GSU72_08500 (GlgX) [QHC58582.1]
  GSU72_08510 (TreZ) [QHC60721.1]